# Lipoic acid metabolism - Tenericutes bacterium MZ-XQ
KEGG pathway tbz00785
Organism: Tenericutes bacterium MZ-XQ (Prokaryotes > Bacteria > Mycoplasmatota > unclassified Tenericutes)
Genes are placed on KEGG's reference pathway by orthology. The organism may not use every step.
Class: Metabolism > Metabolism of cofactors and vitamins

## Pyruvate oxidation, pyruvate => acetyl-CoA (module M00307, complete in this genome)
(1) Pyruvate + Thiamin diphosphate => 2-(alpha-Hydroxyethyl)thiamine diphosphate. Pyruvate + Thiamin diphosphate <=> 2-(alpha-Hydroxyethyl)thiamine diphosphate + CO2 (R00014, EC 1.2.4.1). Catalysed by pyruvate dehydrogenase E1 component subunit alpha: BK011_09855; pyruvate dehydrogenase E1 component subunit beta: BK011_09850.
(2) 2-(alpha-Hydroxyethyl)thiamine diphosphate + Enzyme N6-(lipoyl)lysine <=> [Dihydrolipoyllysine-residue acetyltransferase] S-acetyldihydrolipoyllysine + Thiamin diphosphate (R03270, EC 1.2.4.1). Catalysed by pyruvate dehydrogenase E1 component subunit alpha: BK011_09855; pyruvate dehydrogenase E1 component subunit beta: BK011_09850.
(3) [Dihydrolipoyllysine-residue acetyltransferase] S-acetyldihydrolipoyllysine => Acetyl-CoA + Enzyme N6-(dihydrolipoyl)lysine. Acetyl-CoA + Enzyme N6-(dihydrolipoyl)lysine <=> CoA + [Dihydrolipoyllysine-residue acetyltransferase] S-acetyldihydrolipoyllysine (R02569, EC 2.3.1.12). Catalysed by pyruvate dehydrogenase E2 component (dihydrolipoyllysine-residue acetyltransferase): BK011_09845.
Alternative to steps 1-3: Pyruvate => Acetyl-CoA. Pyruvate + CoA + NAD+ <=> Acetyl-CoA + CO2 + NADH + H+ (R00209, EC 1.2.1.104). Catalysed by pyruvate dehydrogenase E1 component subunit alpha: BK011_09855; pyruvate dehydrogenase E1 component subunit beta: BK011_09850; dihydrolipoyl dehydrogenase: BK011_09840; pyruvate dehydrogenase E2 component (dihydrolipoyllysine-residue acetyltransferase): BK011_09845. Alternatively: 2 Reduced ferredoxin + Acetyl-CoA + CO2 + 2 H+ <=> 2 Oxidized ferredoxin + Pyruvate + CoA (R01196, EC 1.2.7.1). Catalysed by pyruvate-ferredoxin/flavodoxin oxidoreductase: BK011_08495. Alternatively: Pyruvate + CoA + Oxidized flavodoxin <=> Acetyl-CoA + CO2 + Reduced flavodoxin (R10866, EC 1.2.8.1). Catalysed by pyruvate-ferredoxin/flavodoxin oxidoreductase: BK011_08495.
(4) Enzyme N6-(dihydrolipoyl)lysine <=> Enzyme N6-(lipoyl)lysine. Enzyme N6-(dihydrolipoyl)lysine + NAD+ <=> Enzyme N6-(lipoyl)lysine + NADH + H+ (R07618, EC 1.8.1.4). Catalysed by dihydrolipoyl dehydrogenase: BK011_09840.

## Glycine cleavage system (module M00621, complete in this genome)
(1) Glycine + Lipoylprotein <=> [Protein]-S8-aminomethyldihydrolipoyllysine + CO2 (R03425, EC 1.4.4.2). Catalysed by glycine cleavage system P protein (glycine dehydrogenase) subunit 1: BK011_04340; glycine cleavage system P protein (glycine dehydrogenase) subunit 2: BK011_04345.
(2) [Protein]-S8-aminomethyldihydrolipoyllysine + Tetrahydrofolate <=> Dihydrolipoylprotein + 5,10-Methylenetetrahydrofolate + Ammonia (R04125, EC 2.1.2.10). Catalysed by glycine cleavage system T protein (aminomethyltransferase): BK011_04330.
(3) Dihydrolipoylprotein <=> Lipoylprotein. Dihydrolipoylprotein + NAD+ <=> Lipoylprotein + NADH + H+ (R03815, EC 1.8.1.4). Catalysed by dihydrolipoyl dehydrogenase: BK011_09840.
(4) From the substrate of step 2: Glycine + Tetrahydrofolate => Ammonia + 5,10-Methylenetetrahydrofolate. Glycine + Tetrahydrofolate + NAD+ <=> 5,10-Methylenetetrahydrofolate + Ammonia + CO2 + NADH + H+ (R01221, EC 1.4.1.27). Catalysed by glycine cleavage system P protein (glycine dehydrogenase) subunit 1: BK011_04340; glycine cleavage system P protein (glycine dehydrogenase) subunit 2: BK011_04345; dihydrolipoyl dehydrogenase: BK011_09840; glycine cleavage system T protein (aminomethyltransferase): BK011_04330; glycine cleavage system H protein: BK011_04335.

## Further reactions
(R)-Lipoate => Lipoyl-AMP. ATP + (R)-Lipoate <=> Diphosphate + Lipoyl-AMP (R07770, EC 6.3.1.20). Catalysed by lipoate---protein ligase: BK011_06235.
Octanoic acid => [Lipoyl-carrier protein E2]-N6-octanoyl-L-lysine. ATP + Octanoic acid + Lipoyl-carrier protein E2 <=> [Lipoyl-carrier protein E2]-N6-octanoyl-L-lysine + AMP + Diphosphate (R12429, EC 6.3.1.20). Catalysed by lipoate---protein ligase: BK011_06235.
(R)-Lipoate => Lipoylprotein. ATP + (R)-Lipoate + Glycine cleavage system H <=> Lipoylprotein + AMP + Diphosphate (R12433, EC 6.3.1.20). Catalysed by lipoate---protein ligase: BK011_06235.
Dihydrolipoate => Dihydrolipoyl-AMP. ATP + Dihydrolipoate <=> Dihydrolipoyl-AMP + Diphosphate (R12434). Catalysed by lipoate---protein ligase: BK011_06235.
(R)-Lipoate => Enzyme N6-(lipoyl)lysine. ATP + (R)-Lipoate + Lipoyl-carrier protein E2 <=> Enzyme N6-(lipoyl)lysine + AMP + Diphosphate (R12449, EC 6.3.1.20). Catalysed by lipoate---protein ligase: BK011_06235.

## Modules complete in this genome
Glycine cleavage system (M00621)
Pyruvate oxidation, pyruvate => acetyl-CoA (M00307)
